Aminoacyl-tRNA synthetases in Amygdalobacter indicium CHIC02 1186E3-8

Genome GCF_029101565.1 (Clostridia); 19 of 26 orthologous groups present.

- AlaS, Alanyl-tRNA synthetase (COG0013; EC 6.1.1.7): PYS61_RS05630 (WP_315571502.1, 888 aa)
- AsnS, Aspartyl/asparaginyl-tRNA synthetase (COG0017; EC 6.1.1.22): PYS61_RS05760 (WP_315571529.1, 466 aa)
- ArgS, Arginyl-tRNA synthetase (COG0018; EC 6.1.1.19): PYS61_RS04205 (WP_315572255.1, 588 aa)
- AspS, Aspartyl-tRNA synthetase (COG0173; EC 6.1.1.12): PYS61_RS05485 (WP_315571470.1, 600 aa)
- CysS, Cysteinyl-tRNA synthetase (COG0215; EC 6.1.1.16): PYS61_RS04960 (WP_315571366.1, 505 aa)
- GRS1, Glycyl-tRNA synthetase (COG0423; EC 6.1.1.14): PYS61_RS02985 (WP_315570114.1, 478 aa)
- HisS, Histidyl-tRNA synthetase (COG0124; EC 6.1.1.21): PYS61_RS05490 (WP_315571472.1, 433 aa)
- IleS, Isoleucyl-tRNA synthetase (COG0060; EC 6.1.1.5): PYS61_RS05745 (WP_315571527.1, 1048 aa)
- LeuS, Leucyl-tRNA synthetase (COG0495; EC 6.1.1.4): PYS61_RS02190 (WP_315572026.1, 820 aa)
- LysU, Lysyl-tRNA synthetase (class II) (COG1190; EC 6.1.1.6): PYS61_RS05055 (WP_315571389.1, 641 aa)
- MetG, Methionyl-tRNA synthetase (COG0143; EC 6.1.1.10): PYS61_RS05610 (WP_315571501.1, 664 aa)
- PheS, Phenylalanyl-tRNA synthetase alpha subunit (COG0016; EC 6.1.1.20): PYS61_RS06010 (WP_315571595.1, 344 aa)
- PheT, Phenylalanyl-tRNA synthetase beta subunit (COG0072; EC 6.1.1.20): PYS61_RS06005 (WP_315571593.1, 804 aa)
- ProS, Prolyl-tRNA synthetase (COG0442; EC 6.1.1.15): PYS61_RS00165 (WP_315571735.1, 619 aa)
- SerS, Seryl-tRNA synthetase (COG0172; EC 6.1.1.11): PYS61_RS06320 (WP_315571655.1, 424 aa)
- TrpS, Tryptophanyl-tRNA synthetase (COG0180; EC 6.1.1.2): PYS61_RS03660 (WP_315570331.1, 361 aa)
- TyrS, Tyrosyl-tRNA synthetase (COG0162; EC 6.1.1.1): PYS61_RS00305 (WP_315571773.1, 425 aa)
- ThrS, Threonyl-tRNA synthetase (COG0441; EC 6.1.1.3): PYS61_RS03300 (WP_315571005.1, 592 aa)
- ValS, Valyl-tRNA synthetase (COG0525; EC 6.1.1.9): PYS61_RS05255 (WP_315571428.1, 895 aa)
Not found in this genome: GatA (COG0154), GatB (COG0064), GatC (COG0721), GlyS (COG0751), GlyQ (COG0752), LysS (COG1384), SepRS (COG2024)
